Organism: Brassica napus
Source: MapMan bin assignment (PLAZA 5.0)

Genes assigned to this bin (55):
C05p59390, C04p45150, C04p03070, A06p14680, A05p02070, A08p26860, C05p16860, C06p51790, C05p48760, A06p08940, C06p08000, C09p69380, A04p11460, C06p14140, C04p21910, C01p17690, C06p48280, C06p48290, A07p40020, C05p10550, C08p29080, A04p05880, A05p32220, A10p29010, A09p46750,
C04p02460, C06p18160, A09p51030, A06p01740, A09p13470, A01p36730, A05p18890, C08p33850, A05p40310, C08p34520, C03p03590, A09p15670, C09p15970, A02p39610, A07p43140, A07p19740, C09p18900, A07p19460, C04p21920, C08p31960, A09p51790, A01p14380, C04p38790, A10p29020, C02p59390,
C03p73090, C01p46630, C09p69370, A09p49580, A03p03170

MapMan bin: Protein homeostasis > proteolysis > serine-type peptidase activities > S54-class protease (RBL))
Identifier: 19.4.2.6
Parent bin: Protein homeostasis > proteolysis > serine-type peptidase activities
